Methionine Metabolism in Algoriphagus marinus am2
Subsystem of EMBL GEMs Algoriphagus marinus am2, a genome-scale metabolic model of Algoriphagus marinus am2. It holds 19 reactions and 13 genes.
The model file names no subsystems; reactions are grouped by the subsystem or pathway that their identifiers have in BiGG, VMH, KEGG or MetaCyc, so a group may be only a fragment of its pathway.

1. Homoserine O trans acetylase, EC 2.3.1.31
   Acetyl-CoA + L-Homoserine <=> CoA + O Acetyl L homoserine  (cytosol)
   Genes: WP_075351298.1

2. O acetylhomoserine  thiol  lyase, EC 2.5.1.49
   Hydrogen sulfide + O Acetyl L homoserine => Acetate + H+ + L-Homocysteine  (cytosol)
   Genes: WP_075351297.1 or WP_075352478.1

3. Adenosylhomocysteinase, EC 3.3.1.1
   S-Adenosyl-L-homocysteine + H2O <=> Adenosine + L-Homocysteine  (cytosol)
   Genes: WP_075351894.1

4. Cystathionine beta synthase, EC 4.2.1.22
   L-Homocysteine + L-Serine => L-Cystathionine + H2O  (cytosol)
   Genes: WP_075349641.1

5. Cystathionine g lyase, EC 4.4.1.1
   L-Cystathionine + H2O => 2-Oxobutanoate + L-Cysteine + Ammonium  (cytosol)
   Genes: WP_075352478.1

6. Metb1, EC 2.5.1.48
   L-Cysteine + O Acetyl L homoserine => Acetate + L-Cystathionine + H+  (cytosol)
   Genes: WP_075352478.1

7. O-succinylhomoserine lyase (L-cysteine), EC 2.5.1.48
   L-Cysteine + O-Succinyl-L-homoserine => L-Cystathionine + H+ + Succinate  (cytosol)
   Genes: WP_075352478.1 or (WP_075349582.1 and WP_075352478.1)

8. Methionine synthase, EC 2.1.1.13
   5-Methyltetrahydrofolate + L-Homocysteine => H+ + L-Methionine + 5,6,7,8-Tetrahydrofolate  (cytosol)
   Genes: WP_075350704.1

9. Methionine adenosyltransferase, EC 2.5.1.6
   ATP + H2O + L-Methionine => S-Adenosyl-L-methionine + Phosphate + Diphosphate  (cytosol)
   Genes: WP_075350115.1

10. Cytosine 5 methyltransferase, EC 2.1.1.37
   S-Adenosyl-L-methionine + Cytosine <=> S-Adenosyl-L-homocysteine + H+ + 5-Methylcytosine  (cytosol)

11. Methionine g lyase, EC 4.4.1.11
   H2O + L-Methionine => 2-Oxobutanoate + Ammonium + Methanethiol  (cytosol)
   Genes: WP_075349582.1

12. Methionine oxidation (spontaneous)
   Hydrogen peroxide + L-Methionine => H2O + L-Methionine Sulfoxide  (cytosol)
   Genes: none (spontaneous)

13. L-methionine-S-oxide reductase, EC 1.8.4.14
   L-Methionine Sulfoxide + Reduced thioredoxin => H2O + L-Methionine + Oxidized thioredoxin  (cytosol)
   Genes: WP_075351341.1 or (WP_075349045.1 and WP_075351341.1) or (WP_075349513.1 and WP_075351341.1) or (WP_075351341.1 and WP_075351735.1)

14. Methionine oxidation 2 (spontaneous)
   Hydrogen peroxide + L-Methionine => H2O + L-methionine-R-sulfoxide  (cytosol)
   Genes: none (spontaneous)

15. L-methionine-R-sulfoxide reductase, EC 1.8.4.14
   L-methionine-R-sulfoxide + Reduced thioredoxin => H2O + L-Methionine + Oxidized thioredoxin  (cytosol)
   Genes: WP_075351229.1 or (WP_075349045.1 and WP_075351229.1) or (WP_075349513.1 and WP_075351229.1) or (WP_075351229.1 and WP_075351735.1)

16. METS, EC 2.1.1.13
   5-Methyltetrahydrofolate + L-Homocysteine => L-Methionine + 5,6,7,8-Tetrahydrofolate  (cytosol)
   Genes: WP_075350704.1

17. Homoserine O-succinyltransferase, EC 2.3.1.46
   L-Homoserine + Succinyl-CoA => CoA + O-Succinyl-L-homoserine  (cytosol)

18. O-succinylhomoserine lyase (H2S), EC 2.5.1.48
   Hydrogen sulfide + O-Succinyl-L-homoserine => H+ + L-Homocysteine + Succinate  (cytosol)
   Genes: WP_075352478.1

19. O succinylhomoserine lyase  elimination   reversible, EC 4.2.99.9
   H2O + O-Succinyl-L-homoserine => 2-Oxobutanoate + H+ + Ammonium + Succinate  (cytosol)
   Genes: WP_075352478.1 or (WP_075349582.1 and WP_075352478.1)

Genes: WP_075351894.1, WP_075351297.1, WP_075352478.1, WP_075349641.1, WP_075351298.1, WP_075350115.1, WP_075349582.1, WP_075350704.1, WP_075351341.1, WP_075349045.1, WP_075349513.1, WP_075351735.1, WP_075351229.1